IL2
Organism: Sus scrofa
Protein name: Interleukin-2

Receptors in cell-cell communication lists:
1. IL2RA (Interleukin-2 receptor subunit alpha): listed by ConnectomeDB2025; inferred from the human pair; PMID 1500859, 2487683, 3108674
2. IL2RB: listed by ConnectomeDB2025; inferred from the human pair; PMID 11035066, 2487683, 3108674, 8049354
3. IL2RG: listed by ConnectomeDB2025; inferred from the human pair; PMID 8049354